# Nitrogen metabolism - Vibrio fluvialis
KEGG pathway vfl00910
Organism: Vibrio fluvialis (Prokaryotes > Bacteria > other Gammaproteobacteria > Vibrio)
Genes are placed on KEGG's reference pathway by orthology. The organism may not use every step.
Only part of this genome's gene assignments is listed here.
Class: Metabolism > Energy metabolism

Dissimilatory nitrate reduction, nitrate => ammonia (module M00530, complete in this genome):
Step 1: Nitrate => Nitrite. Nitrite + Acceptor + H2O <=> Nitrate + Reduced acceptor (R00798, EC 1.7.99.-). Catalysed by nitrate reductase / nitrite oxidoreductase, alpha subunit: AL536_03935; nitrate reductase / nitrite oxidoreductase, beta subunit: narH (AL536_03930); nitrate reductase gamma subunit: narI (AL536_03920); nitrate reductase (cytochrome): AL536_02985; nitrate reductase (cytochrome), electron transfer subunit: AL536_02980. Alternatively: Nitrate + Hydroquinone <=> Nitrite + Quinone + H2O (R09497, EC 1.7.5.1). Catalysed by nitrate reductase / nitrite oxidoreductase, alpha subunit: AL536_03935; nitrate reductase / nitrite oxidoreductase, beta subunit: narH; nitrate reductase gamma subunit: narI. Alternatively: 2 Ferrocytochrome + Nitrate <=> 2 Ferricytochrome + Nitrite + H2O (R03071, EC 1.9.6.1). Catalysed by nitrate reductase (cytochrome): AL536_02985.
Step 2: Nitrite => Ammonia. Ammonia + 3 NAD+ + 2 H2O <=> Nitrite + 3 NADH + 3 H+ (R00787, EC 1.7.1.15). Catalysed by nitrite reductase (NADH) large subunit: AL536_02325, AL536_11875; nitrite reductase (NADH) small subunit: nirD (AL536_02330), nirD (AL536_11880).

Further reactions:
  Hydroxylamine => Nitrite. Hydroxylamine + H2O + 4 Ferricytochrome c <=> Nitrite + 4 Ferrocytochrome c + 5 H+ (R10164, EC 1.7.2.6). Catalysed by hydroxylamine dehydrogenase: AL536_13820.
  Carbamoyl phosphate => Carbamate. ATP + Carbamate <=> ADP + Carbamoyl phosphate (R01395, EC 2.7.2.2). Catalysed by carbamate kinase: arcC (AL536_21485).
  Ammonia => L-Glutamine. ATP + L-Glutamate + Ammonia <=> ADP + Orthophosphate + L-Glutamine (R00253, EC 6.3.1.2). Catalysed by glutamine synthetase: glnA (AL536_21210).
  L-Glutamate <=> Ammonia. L-Glutamate + NAD+ + H2O <=> 2-Oxoglutarate + Ammonia + NADH + H+ (R00243, EC 1.4.1.2). Catalysed by glutamate dehydrogenase: AL536_13670.
  L-Glutamate <=> Ammonia. L-Glutamate + NADP+ + H2O <=> 2-Oxoglutarate + Ammonia + NADPH + H+ (R00248, EC 1.4.1.13). Catalysed by glutamate synthase (NADPH) large chain: AL536_17725, AL536_17735; glutamate synthase (NADPH) small chain: gltD (AL536_17730), AL536_17740.
  L-Glutamine => L-Glutamate. 2 L-Glutamate + NADP+ <=> L-Glutamine + 2-Oxoglutarate + NADPH + H+ (R00114, EC 1.4.1.13). Catalysed by glutamate synthase (NADPH) large chain: AL536_17725, AL536_17735; glutamate synthase (NADPH) small chain: gltD, AL536_17740.
  CO2 => HCO3-. HCO3- + H+ <=> CO2 + H2O (R10092, EC 4.2.1.1). Catalysed by carbonic anhydrase: AL536_08230; carbonic anhydrase: AL536_01655.
  Hydroxylamine => Ammonia. Ammonia + NAD+ + H2O <=> Hydroxylamine + NADH + H+ (R00143, EC 1.7.99.1). Catalysed by hydroxylamine reductase: AL536_01320.
  2-Nitropropane => Nitrite. Ethylnitronate + Oxygen + Reduced FMN <=> Acetaldehyde + Nitrite + FMN + H2O (R00025, EC 1.13.12.16). Catalysed by nitronate monooxygenase: AL536_01705.

Other genes on the map:
  AL536_03940: NarK family nitrate/nitrite MFS transporter [K02575]
  AL536_11860: nitrate ABC transporter substrate-binding protein [K15576]
  AL536_11865: ABC transporter permease [K15577]
  AL536_11870: ABC transporter ATP-binding protein [K15578; EC 7.3.2.4]

Modules complete in this genome:
  Dissimilatory nitrate reduction, nitrate => ammonia (M00530)
